Urea degradation in Candidatus Nitrosomarinus catalinensis

Class: Nitrogen metabolism. Proteins placed by automatic annotation (unreviewed entries).

Sub-pathway: CO(2) and NH(3) from urea (urease route)
Step 1 of 1: urease (EC 3.5.1.5). Genes: NMSP_0018 (A0A2Z2HHI5)
  urea + 2 H2O + H(+) = hydrogencarbonate + 2 NH4(+) [RHEA:20557]
